"unsaturated, even numbered fatty acid β-oxidation"

Organism: Manihot esculenta
Source: CassavaCyc table of unknown date (computationally predicted pathway/genome database)

Identifier: PWY-5138
Synonyms: fatty acid β-oxidation IV (unsaturated, even number)
Pathway class: Fatty Acid Degradation
Evidence in the reference record: computational

Summary (from the reference record of this pathway):
Some of the most prevalent fatty acids in lipid storage tissues, such as linoleate and α-linolenate, contain cis-double bonds on even-numbered carbons. When such fatty acids are processed by the first enzyme of the core β-oxidation pathway, short-chain acyl-CoA oxidase (see "fatty acid β-oxidation II (peroxisome)"), they are converted into a (2E,4Z)-2,4-dienoyl-CoA. This intermediate cannot proceed directly through the core β-oxidation pathway, and must be processed via either of two alternative routes. In the first route a (2E,4Z)-2,4-dienoyl-CoA enters the so called reductase/isomerase pathway, which involves the enzymes 2,4-dienoyl-CoA reductase and delta-3, delta2-enoyl-CoA isomerase. In this route the dienoyl-CoA is converted to a (2E)-2-enoyl-CoA, which can be processed further by the core β-oxidation pathway. Alternatively, a (2E,4Z)-2,4-dienoyl-CoA can be converted to a (2Z)-2-enoyl-CoA through one more cycle of core beta-oxidation pathway. A cis-2-enoyl-CoA cannot be completely degraded via the core β-oxidation pathway since its hydratation yields a 2,3,4-saturated (3R)-3-hydroxyacyl-CoA which is not a substrate for ENZRXN-12592. Thus, the D-3-hydroxyacyl-CoA enters the so called epimerase pathway that involves converting a 2,3,4-saturated (3R)-3-hydroxyacyl-CoA to a 2,3,4-saturated (3S)-3-hydroxyacyl-CoA by ENZRXN-12606. Alternatively, this conversion can be performed by two stereo-specific enoyl-CoA hydratases. The L-3-hydroxyacyl-CoA then returns to the core β-oxidation pathway for complete degradation. The ENZRXN-12609 and ENZRXN-12606 activities, together with two enzyme activities also found in the core β-oxidation pathway, namely ENZRXN-12601 (2-enoyl-CoA hydratase I) and ENZRXN-12592, are attributed to a single multifunctional protein (MFP). Studies in Cucumis sativus cotyledon suggested the epimerase pathway is much more effective than the reductase/isomerase pathway [PMID 1879422], whereas studies in Arabidopsis thaliana indicated that both pathways have a similar contribution [PMID 11080293].

Steps:
1. a 2,3,4-saturated (3R)-3-hydroxyacyl-CoA <=> a 2,3,4-saturated (3S)-3-hydroxyacyl-CoA (EC 5.1.2.3; OHBUTYRYL-COA-EPIM-RXN)
   no enzyme is linked to this step in the database
2. a 2,3,4-saturated (3R)-3-hydroxyacyl-CoA => a (2E)-2-enoyl-CoA + H2O (EC 4.2.1.119; RXN-7699)
   enzyme: D-specific enoyl-CoA hydratase, encoded by Manes.05G141100, Manes.05G174000, Manes.11G141200, Manes.18G007700
3. a (2E,4Z)-2,4-dienoyl-CoA + NADPH + H+ => a (3E)-3-enoyl-CoA + NADP+ (EC 1.3.1.124; RXN-7835)
   no enzyme is linked to this step in the database
4. a (3E)-3-enoyl-CoA <=> a (2E)-2-enoyl-CoA (EC 5.3.3.8; RXN-7836)
   enzyme: enoyl-CoA isomerase, encoded by Manes.03G022900, Manes.03G167000, Manes.03G197400, Manes.07G113600, Manes.10G032900, Manes.15G011200, Manes.15G038400, Manes.16G113900
5. a (2E)-2-enoyl-CoA + H2O <=> a 2,3,4-saturated (3S)-3-hydroxyacyl-CoA (EC 4.2.1.17; ENOYL-COA-HYDRAT-RXN)
   enzyme: enoyl-CoA hydratase, encoded by Manes.03G022900, Manes.03G197400, Manes.06G052600, Manes.14G128800, Manes.15G011200, Manes.16G113900, Manes.16G119200, Manes.16G119300
   follows step 2

Genes (16): Manes.05G141100, Manes.05G174000, Manes.11G141200, Manes.18G007700, Manes.03G022900, Manes.03G167000, Manes.03G197400, Manes.07G113600, Manes.10G032900, Manes.15G011200, Manes.15G038400, Manes.16G113900, Manes.06G052600, Manes.14G128800, Manes.16G119200, Manes.16G119300
